One subsystem of EMBL GEMs Massiliomicrobiota timonensis An13, a genome-scale metabolic model of Massiliomicrobiota timonensis An13: 3 reactions.
The model file names no subsystems; reactions are grouped by the subsystem or pathway that their identifiers have in BiGG, VMH, KEGG or MetaCyc, so a group may be only a fragment of its pathway.

1. Dihydroneopterin aldolase
   Dihydroneopterin → Glycolaldehyde + 2 Amino 4 hydroxy 6 hydroxymethyl 7 8 dihydropteridine  (cytosol)

2. Dihydropteroate synthase
   4-Aminobenzoate + 2 Amino 4 hydroxy 6 hydroxymethyl 7 8 dihydropteridine → Dihydropteroate + H2O  (cytosol)

3. PABB, EC 2.6.1.85
   Chorismate + Ammonium → 4-amino-4-deoxychorismate + H2O  (cytosol)

Subsystem: Folate biosynthesis